5-phospho-alpha-D-ribose 1-diphosphate biosynthesis in Anaerobranca gottschalkii DSM 13577

Class: Metabolic intermediate biosynthesis. Proteins placed by automatic annotation (unreviewed entries).

Sub-pathway: 5-phospho-alpha-D-ribose 1-diphosphate from D-ribose 5-phosphate (route I)
Step 1 of 1: ribose-phosphate diphosphokinase (EC 2.7.6.1). Genes: prs (SAMN03080614_105210, A0A1I0BZ02)
  D-ribose 5-phosphate + ATP = 5-phospho-alpha-D-ribose 1-diphosphate + AMP + H(+) [RHEA:15609]

Not placed at a step:
Member: phosphopentomutase (EC 5.4.2.7). Genes: deoB (SAMN03080614_100151, A0A1H9Y109)
  alpha-D-ribose 1-phosphate = D-ribose 5-phosphate [RHEA:18793]
  2-deoxy-alpha-D-ribose 1-phosphate = 2-deoxy-D-ribose 5-phosphate [RHEA:27658]
